Organism: Cenchrus purpureus
Source: MapMan bin assignment (PLAZA 5.0)

Genes assigned to this bin (6):
GWHGAORA030667, GWHGAORA033072, GWHGAORA033081, GWHGAORA041886, GWHGAORA045729, GWHGAORA045758

MapMan bin: Protein biosynthesis > ribosome biogenesis > small ribosomal subunit (SSU) > SSU processome > pre-40S ribosomal subunit nuclear export > protein kinase (RIO2)
Identifier: 17.1.3.2.2.3
Parent bin: Protein biosynthesis > ribosome biogenesis > small ribosomal subunit (SSU) > SSU processome > pre-40S ribosomal subunit nuclear export
